Solute transport > carrier-mediated transport > IT superfamily
Actinidia chinensis, MapMan bin assignment (PLAZA 5.0)

Identifier: 24.2.7
Parent bin: Solute transport > carrier-mediated transport
Child terms with annotated genes: Solute transport > carrier-mediated transport > IT superfamily > DASS family (8); Solute transport > carrier-mediated transport > IT superfamily > putative silicon efflux transporter (LSI2) (2); Solute transport > carrier-mediated transport > IT superfamily > proton:sodium cation antiporter (NHD) (2); Solute transport > carrier-mediated transport > IT superfamily > phosphate transporter (PHO) (12)

Solute transport > carrier-mediated transport > IT superfamily > DASS family (8):
Actinidia01860, Actinidia04408, Actinidia06538, Actinidia23970, Actinidia28041, Actinidia34018, Actinidia39397, Actinidia39792

Solute transport > carrier-mediated transport > IT superfamily > putative silicon efflux transporter (LSI2) (2):
- Actinidia20877
- Actinidia34138

Solute transport > carrier-mediated transport > IT superfamily > proton:sodium cation antiporter (NHD) (2):
- Actinidia17883
- Actinidia27968

Solute transport > carrier-mediated transport > IT superfamily > phosphate transporter (PHO) (12):
Actinidia13694, Actinidia16602, Actinidia17744, Actinidia20823, Actinidia26231, Actinidia30164, Actinidia31966, Actinidia31967, Actinidia33217, Actinidia33218, Actinidia35801, Actinidia38408
